Path2Models BMID000000141359: Tryptophan metabolism
Organism: Drosophila persimilis
23 reactions and 18 genes.
The model assigns no subsystems; reactions are grouped by the KEGG pathway of their KEGG reaction, so a group may be only a fragment of its pathway. Arrows are two-way because the pipeline did not curate directions.

1. (S)-3-Hydroxybutanoyl-CoA hydro-lyase, EC 4.2.1.-, 4.2.1.116, 4.2.1.17, 4.2.1.55
   H2O + crotonoyl-CoA(4-) <=> (S)-3-hydroxybutanoyl-CoA(4-)  (intracellular)
   Genes: Echs1 or Mtpalpha

2. Acetyl-CoA:acetyl-CoA C-acetyltransferase, EC 2.3.1.16, 2.3.1.9
   CoA + acetoacetyl-CoA(4-) <=> 2 acetyl-CoA(4-)  (intracellular)
   Genes: Acat1 or Acat2

3. R02670, EC 1.11.1.21, 1.11.1.6
   2 H(+) + 2 hydrogen peroxide + 2 superoxide + Cinnavalininate <=> 2 3-hydroxyanthranilate + 4 dioxygen  (intracellular)
   Genes: LOC6593879

4. 5-Hydroxykynurenamine:oxygen oxidoreductase(deaminating)(flavin-containing), EC 1.4.3.4
   H2O + 5-hydroxykynurenamine + dioxygen <=> NH4(+) + H2O + hydrogen peroxide + quinoline-4,6-diol  (intracellular)
   Genes: shps

5. 3-Hydroxykynurenamine:oxygen oxidoreductase(deaminating)(flavin-containing), EC 1.4.3.4
   dioxygen + 3-Hydroxykynurenamine <=> NH4(+) + hydrogen peroxide + quinoline-4,8-diol  (intracellular)
   Genes: shps

6. 5-Hydroxytryptamine:oxygen oxidoreductase(deaminating)(flavin-containing), EC 1.4.3.21, 1.4.3.22, 1.4.3.4
   H(+) + H2O + serotonin + dioxygen <=> H(+) + (5-hydroxyindol-3-yl)acetaldehyde + NH4(+) + hydrogen peroxide  (intracellular)
   Genes: shps

7. 5-Hydroxyindoleacetaldehyde:NAD+ oxidoreductase, EC 1.2.1.3
   2 H(+) + NADH(2-) + (5-hydroxyindol-3-yl)acetate <=> (5-hydroxyindol-3-yl)acetaldehyde + H2O + NAD(+)  (intracellular)
   Genes: Aldh7A1 or LOC6588193 or LOC6593373 or LOC6593374

8. 5-hydroxyindoleacetaldehyde:oxygen oxidoreductase, EC 1.2.3.1
   H(+) + (5-hydroxyindol-3-yl)acetate + hydrogen peroxide <=> (5-hydroxyindol-3-yl)acetaldehyde + H2O + dioxygen  (intracellular)
   Genes: Aldh7A1 or LOC6588193 or LOC6593373 or LOC6593374

9. L-Kynurenine,NADPH:oxygen oxidoreductase (3-hydroxylating), EC 1.14.13.9
   H2O + NADP(+) + 3-hydroxy-L-kynurenine zwitterion <=> H(+) + L-kynurenine zwitterion + dioxygen + NADPH  (intracellular)
   Genes: cn

10. N-Formyl-L-kynurenine amidohydrolase, EC 3.5.1.9
   H(+) + L-kynurenine zwitterion + formate <=> N-formyl-L-kynurenine zwitterion + H2O  (intracellular)
   Genes: LOC6593556

11. L-tryptophan:oxygen 2,3-oxidoreductase (decyclizing), EC 1.13.11.11, 1.13.11.52
   dioxygen + L-tryptophan zwitterion <=> N-formyl-L-kynurenine zwitterion  (intracellular)
   Genes: vermilion

12. L-Kynurenine:2-oxoglutarate aminotransferase, EC 2.6.1.7
   2-oxoglutarate + L-kynurenine zwitterion <=> 4-(2-aminophenyl)-2,4-dioxobutanoate + L-glutamate  (intracellular)
   Genes: Kyat

13. 3-Hydroxy-L-kynurenine:2-oxoglutarate aminotransferase, EC 2.6.1.7
   2-oxoglutarate + 3-hydroxy-L-kynurenine zwitterion <=> 4-(2-amino-3-hydroxyphenyl)-2,4-dioxobutanoate + L-glutamate  (intracellular)
   Genes: Kyat

14. L-Tryptophan,tetrahydrobiopterin:oxygen oxidoreductase (5-hydroxylating), EC 1.14.16.4
   5,6,7,8-tetrahydrobiopterin + dioxygen + L-tryptophan zwitterion <=> H2O + D-erythro-7,8-dihydrobiopterin + 5-hydroxy-L-tryptophan zwitterion  (intracellular)
   Genes: Trhn

15. 5-Hydroxy-L-tryptophan decarboxy-lyase, EC 4.1.1.28
   H(+) + 5-hydroxy-L-tryptophan zwitterion <=> CO(2) + serotonin  (intracellular)
   Genes: LOC6598065

16. Glutaryl-CoA:(acceptor) 2,3-oxidoreductase (decarboxylating), EC 1.3.8.6, 1.3.99.7
   CO(2) + crotonoyl-CoA(4-) + a reduced electron-transfer flavoprotein <=> Electron-transferring flavoprotein + glutaryl-CoA(5-)  (intracellular)
   Genes: LOC6593775

17. 2-oxoadipate dehydrogenase complex, EC 1.2.1.52, 1.2.4.2, 1.8.1.4, 2.3.1.61
   CoA + 2-oxoadipate(2-) + NAD(+) <=> NADH(2-) + CO(2) + glutaryl-CoA(5-)  (intracellular)
   Genes: Dper_GL20804

18. 5-Hydroxykynurenamine decarboxy-lyase, EC 4.1.1.28
   H(+) + 5-hydroxy-L-kynurenine <=> CO(2) + 5-hydroxykynurenamine  (intracellular)
   Genes: LOC6598065

19. L-Tryptophan decarboxy-lyase, EC 4.1.1.28
   H(+) + L-tryptophan zwitterion <=> CO(2) + tryptaminium  (intracellular)
   Genes: LOC6598065

20. Tryptamine:oxygen oxidoreductase(deaminating), EC 1.4.3.21, 1.4.3.22, 1.4.3.4
   H(+) + H2O + dioxygen + tryptaminium <=> H(+) + NH4(+) + hydrogen peroxide + indole-3-acetaldehyde  (intracellular)
   Genes: shps

21. Indole-3-acetaldehyde:NAD+ oxidoreductase, EC 1.2.1.3
   H2O + indole-3-acetaldehyde + NAD(+) <=> 2 H(+) + NADH(2-) + indole-3-acetate  (intracellular)
   Genes: Aldh7A1 or LOC6588193 or LOC6593373 or LOC6593374

22. N-Formylanthranilate amidohydrolase, EC 3.5.1.9
   H2O + N-formylanthranilate <=> H(+) + anthranilate + formate  (intracellular)
   Genes: LOC6593556

23. Aryl-formylamine amidohydrolase, EC 3.5.1.9
   H2O + 5-hydroxy-N-formylkynurenine <=> H(+) + 5-hydroxy-L-kynurenine + formate  (intracellular)
   Genes: LOC6593556

Genes: Echs1, Mtpalpha, Acat1, Acat2, LOC6593775, LOC6593879, shps, LOC6598065, LOC6593556, Dper_GL20804, cn, vermilion, Trhn, Kyat, Aldh7A1, LOC6588193, LOC6593373, LOC6593374